EMBL GEMs Chitinibacter tainanensis DSM 15459: Pyruvate metabolism
Organism: Chitinibacter tainanensis DSM 15459
10 reactions and 10 genes.
The model file names no subsystems; reactions are grouped by the subsystem or pathway that their identifiers have in BiGG, VMH, KEGG or MetaCyc, so a group may be only a fragment of its pathway.

reaction | equation | compartment | EC | gene rule | PMID
ACKr: Acetate kinase | Acetate + ATP ⇌ Acetyl phosphate + ADP | cytosol | 2.7.2.15 | WP_028450631.1 or WP_034618566.1 | -
PTAr: Phosphotransacetylase | Acetyl-CoA + Phosphate ⇌ Acetyl phosphate + CoA | cytosol | 2.3.1.8 | WP_028449100.1 or WP_028450576.1 | -
ACS: Acetyl-CoA synthetase | Acetate + ATP + CoA → Acetyl-CoA + AMP + Diphosphate | cytosol | 6.2.1.1 | WP_028449600.1 | -
ACALD: Acetaldehyde dehydrogenase (acetylating) | Acetaldehyde + CoA + NAD+ ⇌ Acetyl-CoA + H+ + NADH | cytosol | 1.2.1.10 | WP_051258800.1 | -
ADHEr: Acetaldehyde dehydrogenase | Acetyl-CoA + 2 H+ + 2 NADH → CoA + Ethanol + 2 NAD+ | cytosol | - | WP_051258800.1 | -
ALCD2x: Alcohol dehydrogenase (ethanol) | Ethanol + NAD+ ⇌ Acetaldehyde + H+ + NADH | cytosol | 1.1.1.71 | WP_051258800.1 | -
ALR3: Aldose reductase (acetol) | Acetol + H+ + NADPH → (S)-Propane-1,2-diol + NADP+ | cytosol | - | - | -
LDH_D: D-lactate dehydrogenase | D-Lactate + NAD+ ⇌ H+ + NADH + Pyruvate | cytosol | 1.1.1.28 | WP_028450028.1 | -
PFL: Pyruvate formate lyase | CoA + Pyruvate → Acetyl-CoA + Formate | cytosol | 2.3.1.54 | WP_028449343.1 or (WP_028449343.1 and WP_028449344.1) | -
OAADC: Oxaloacetate decarboxylase | H+ + Oxaloacetate → CO2 + Pyruvate | cytosol | 4.1.1.3 | WP_034619262.1 | -